# Cornified envelope formation - Empedobacter brevis
KEGG pathway ebv04382
Organism: Empedobacter brevis (Prokaryotes > Bacteria > Bacteroidota > Empedobacter)
The steps and any description are KEGG's general ones. This genome's genes are matched to them by orthology.
Class: Organismal Systems > Development and regeneration

## Genes
F0358_14690: glycosyl hydrolase [K01201; EC 3.2.1.45]
F0358_01395: aminopeptidase [K01372; EC 3.4.22.40]
F0358_03235: aminopeptidase [K01372; EC 3.4.22.40]
hutH (F0358_06640): histidine ammonia-lyase [K01745; EC 4.3.1.3]
F0358_16745: aromatic amino acid lyase [K01745; EC 4.3.1.3]
